# Solute transport > channels > VIC superfamily

Organism: Chenopodium quinoa
Source: MapMan bin assignment (MapMan store resource 546)

Solute transport > channels > VIC superfamily > voltage-gated calcium cation channel (TPC) (2):
- aur62042592-ra
- aur62037356-ra

Solute transport > channels > VIC superfamily > voltage-gated potassium cation channel (AKT/SKOR/GORK) (19):
- aur62039778-ra
- aur62030682-ra
- aur62037748-ra
- aur62030205-ra
- aur62032344-ra
- aur62030681-ra
- aur62030683-ra
- aur62042717-ra
- aur62021243-ra
- aur62011066-ra
- aur62024867-ra
- aur62033444-ra
- aur62042218-ra
- aur62016037-ra
- aur62030680-ra
- aur62018137-ra
- aur62024868-ra
- aur62041838-ra
- aur62034475-ra

Solute transport > channels > VIC superfamily > voltage-gated potassium cation channel (TPK/KCO) (18):
aur62036440-ra, aur62036441-ra, aur62017606-ra, aur62036412-ra, aur62035778-ra, aur62036439-ra, aur62035777-ra, aur62021824-ra, aur62024552-ra, aur62015146-ra, aur62017084-ra, aur62036414-ra, aur62011693-ra, aur62017082-ra, aur62036415-ra, aur62036413-ra, aur62027581-ra, aur62012835-ra

Solute transport > channels > VIC superfamily > cyclic nucleotide-gated cation channel (CNGC) (31):
aur62004478-ra, aur62004479-ra, aur62006134-ra, aur62010527-ra, aur62010647-ra, aur62015593-ra, aur62017368-ra, aur62018142-ra, aur62019355-ra, aur62020292-ra, aur62020294-ra, aur62022777-ra, aur62023474-ra, aur62025047-ra, aur62029229-ra, aur62029304-ra, aur62030989-ra, aur62032993-ra, aur62033691-ra, aur62034077-ra, aur62036279-ra, aur62036319-ra, aur62036779-ra, aur62037711-ra, aur62039727-ra,
aur62039976-ra, aur62040285-ra, aur62041221-ra, aur62042279-ra, aur62042559-ra, aur62044372-ra

Solute transport > channels > VIC superfamily > cation channel (DMI1) (2):
aur62000438-ra aur62006783-ra

Identifier: 24.3.2
Parent bin: Solute transport > channels
Child terms with annotated genes: Solute transport > channels > VIC superfamily > voltage-gated calcium cation channel (TPC) (2); Solute transport > channels > VIC superfamily > voltage-gated potassium cation channel (AKT/SKOR/GORK) (19); Solute transport > channels > VIC superfamily > voltage-gated potassium cation channel (TPK/KCO) (18); Solute transport > channels > VIC superfamily > cyclic nucleotide-gated cation channel (CNGC) (31); Solute transport > channels > VIC superfamily > cation channel (DMI1) (2)
